AMP biosynthesis via salvage pathway in Colletotrichum plurivorum

Class: Purine metabolism. Proteins placed by automatic annotation (unreviewed entries).

Sub-pathway: AMP from adenine
Step 1 of 1: adenine phosphoribosyltransferase (EC 2.4.2.7). Genes: CPLU01_05568 (A0A8H6NHA0)
  AMP + diphosphate = 5-phospho-alpha-D-ribose 1-diphosphate + adenine [RHEA:16609]

Not placed at a step:
Other members. Genes: CPLU01_10732 (A0A8H6K4J6)
